A KEGG organism pathway
Organism: Dipodomys merriami (Merriam's kangaroo rat) (Eukaryotes > Animals > Mammals > Rodents)
Derived from the reference map by orthology, which does not show that the pathway is active here.
Only part of this genome's gene assignments is listed here.

[Reactions]
OPC8-CoA => trans-2-Enoyl-OPC8-CoA. OPC8-CoA + FAD <=> trans-2-Enoyl-OPC8-CoA + FADH2 (R07888, EC 1.3.3.6). Catalysed by acyl-CoA oxidase: Acox1 (138807321), Acox3 (138826535).
3-Oxo-OPC8-CoA => OPC6-CoA. OPC6-CoA + Acetyl-CoA <=> CoA + 3-Oxo-OPC8-CoA (R07891, EC 2.3.1.16). Catalysed by acetyl-CoA acyltransferase 1: Acaa1 (138841650).
OPC6-CoA => trans-2-Enoyl-OPC6-CoA. OPC6-CoA + FAD <=> trans-2-Enoyl-OPC6-CoA + FADH2 (R07892, EC 1.3.3.6). Catalysed by acyl-CoA oxidase: Acox1, Acox3.
3-Oxo-OPC6-CoA => OPC4-CoA. OPC4-CoA + Acetyl-CoA <=> CoA + 3-Oxo-OPC6-CoA (R07895, EC 2.3.1.16). Catalysed by acetyl-CoA acyltransferase 1: Acaa1.
OPC4-CoA => trans-2-Enoyl-OPC4-CoA. OPC4-CoA + FAD <=> trans-2-Enoyl-OPC4-CoA + FADH2 (R07896, EC 1.3.3.6). Catalysed by acyl-CoA oxidase: Acox1, Acox3.
3-Oxo-OPC4-CoA => (+)-7-Isojasmonic acid CoA. (+)-7-Isojasmonic acid CoA + Acetyl-CoA <=> CoA + 3-Oxo-OPC4-CoA (R07899, EC 2.3.1.16). Catalysed by acetyl-CoA acyltransferase 1: Acaa1.
(9Z,12Z,15Z)-Octadecatrienoic acid => Stearidonic acid. (9Z,12Z,15Z)-Octadecatrienoic acid + Reduced acceptor + Oxygen <=> Stearidonic acid + Acceptor + 2 H2O (R07861, EC 1.14.19.-). Catalysed by acyl-CoA 6-desaturase (Delta-6 desaturase): 138818115, Fads2 (138833821).
Phosphatidylcholine => (9Z,12Z,15Z)-Octadecatrienoic acid. Phosphatidylcholine + H2O <=> 1-Acyl-sn-glycero-3-phosphocholine + (9Z,12Z,15Z)-Octadecatrienoic acid (R07859, EC 3.1.1.4). Catalysed by secretory phospholipase A2: Pla2g3 (138808503), 138808523, Pla2g10 (138814462), 138825547, Pla2g12b (138825682), Pla2g12a (138826989), 138829811, Pla2g2f (138838003), Pla2g2d (138838358), Pla2g5 (138838361), Pla2g2e (138838362); cytosolic phospholipase A2: 138812174, 138812559, Pla2g4d (138816133), Pla2g4b (138816149), Pla2g4e (138816244), Pla2g4f (138816246), Pla2g4a (138835735); calcium-independent phospholipase A2: Pla2g6 (138811739).

This pathway is alpha-Linolenic acid metabolism - Dipodomys merriami (Merriam's kangaroo rat).
KEGG pathway dmer00592
Class: Metabolism > Lipid metabolism
